# Protein translocation > nucleus > nucleocytoplasmic transport > nuclear pore complex (NPC) > linker subcomplex

Organism: Oryza sativa Kitaake
Source: MapMan bin assignment (PLAZA 5.0)

Protein translocation > nucleus > nucleocytoplasmic transport > nuclear pore complex (NPC) > linker subcomplex > scaffold nucleoporin (NUP93) (1):
- OsKitaake03g176800

Protein translocation > nucleus > nucleocytoplasmic transport > nuclear pore complex (NPC) > linker subcomplex > scaffold nucleoporin (NUP88) (1):
OsKitaake04g255000

Identifier: 23.5.1.1.3
Parent bin: Protein translocation > nucleus > nucleocytoplasmic transport > nuclear pore complex (NPC)
Child terms with annotated genes: Protein translocation > nucleus > nucleocytoplasmic transport > nuclear pore complex (NPC) > linker subcomplex > scaffold nucleoporin (NUP93) (1); Protein translocation > nucleus > nucleocytoplasmic transport > nuclear pore complex (NPC) > linker subcomplex > scaffold nucleoporin (NUP88) (1)
